Organism: Ascidiaceihabitans donghaensis. Proteins placed by automatic annotation (unreviewed entries).

Member: enoyl-[acyl-carrier-protein] reductase (NADH) (EC 1.3.1.9). Genes: fabI_1 (ASD8599_01213, A0A2R8BC24), fabI_2 (ASD8599_01953, A0A2R8BDQ7)
  a 2,3-saturated acyl-[ACP] + NAD(+) = a (2E)-enoyl-[ACP] + NADH + H(+) [RHEA:10240]
Member: beta-ketoacyl-[acyl-carrier-protein] synthase III (EC 2.3.1.180). Genes: fabH (ASD8599_02366, A0A2R8BEV6)
  malonyl-[ACP] + acetyl-CoA + H(+) = 3-oxobutanoyl-[ACP] + CO2 + CoA [RHEA:12080]
Member: 3-hydroxyacyl-[acyl-carrier-protein] dehydratase (EC 4.2.1.59). Genes: fabA (ASD8599_01216, A0A2R8BBT1)
  a (3R)-hydroxyacyl-[ACP] = a (2E)-enoyl-[ACP] + H2O [RHEA:13097]
Member: 3-oxoacyl-[acyl-carrier-protein] reductase (EC 1.1.1.100). Genes: fabG_2 (ASD8599_01620, A0A2R8BD70)
  a (3R)-hydroxyacyl-[ACP] + NADP(+) = a 3-oxoacyl-[ACP] + NADPH + H(+) [RHEA:17397]
Member: beta-ketoacyl-[acyl-carrier-protein] synthase I (EC 2.3.1.41); beta-ketoacyl-[acyl-carrier-protein] synthase II (EC 2.3.1.179). Genes: fabF_1 (ASD8599_01625, A0A2R8BCZ5)
  a fatty acyl-[ACP] + malonyl-[ACP] + H(+) = a 3-oxoacyl-[ACP] + holo-[ACP] + CO2 [RHEA:22836]
  (9Z)-hexadecenoyl-[ACP] + malonyl-[ACP] + H(+) = 3-oxo-(11Z)-octadecenoyl-[ACP] + holo-[ACP] + CO2 [RHEA:55040]
Other members. Genes: acpP_1 (ASD8599_01621, A0A2R8BCT2), accB (ASD8599_02724, A0A2R8BFW3)

Pathway: fatty acid biosynthesis (lipid metabolism) in Ascidiaceihabitans donghaensis.
